CDP-diacylglycerol biosynthesis in Devosia chinhatensis

Class: Phospholipid metabolism. Proteins placed by automatic annotation (unreviewed entries).

Sub-pathway: CDP-diacylglycerol from sn-glycerol 3-phosphate
Step 3 of 3: phosphatidate cytidylyltransferase (EC 2.7.7.41). Genes: VE26_06695 (A0A0F5FNC0)
  a 1,2-diacyl-sn-glycero-3-phosphate + CTP + H(+) = a CDP-1,2-diacyl-sn-glycerol + diphosphate [RHEA:16229]
